Organism: Flavobacterium sediminis. Proteins placed by automatic annotation (unreviewed entries).

Sub-pathway: N-formimidoyl-L-glutamate from L-histidine
Step 1 of 3: histidine ammonia-lyase (EC 4.3.1.3). Genes: hutH (DI487_14525, A0A2U8QYL9)
  L-histidine = trans-urocanate + NH4(+) [RHEA:21232]
Step 2 of 3: urocanate hydratase (EC 4.2.1.49). Genes: DI487_10575 (A0A2U8QVV0)
  4-imidazolone-5-propanoate = trans-urocanate + H2O [RHEA:13101]
Step 3 of 3: imidazolonepropionase (EC 3.5.2.7). Genes: hutI (DI487_14180, A0A2U8QXU4)
  4-imidazolone-5-propanoate + H2O = N-formimidoyl-L-glutamate [RHEA:23660]

Pathway: L-histidine degradation into L-glutamate (amino-acid degradation) in Flavobacterium sediminis.
